One subsystem of EMBL GEMs Bacillus alkalinitrilicus DSM 22532, a genome-scale metabolic model of Bacillus alkalinitrilicus DSM 22532: 3 reactions and 2 genes.
The model file names no subsystems; reactions are grouped by the subsystem or pathway that their identifiers have in BiGG, VMH, KEGG or MetaCyc, so a group may be only a fragment of its pathway.

- L-Homoserine + NAD+ <=> L-Aspartate 4-semialdehyde + H+ + NADH in the cytosol. HSDx (EC 1.1.1.3), encoded by WP_078428971.1.
- L-Allo-threonine => Acetaldehyde + Glycine in the cytosol. L-allo-Threonine Aldolase (EC 4.1.2.5), encoded by WP_078428032.1.
- L-Threonine => Acetaldehyde + Glycine in the cytosol. Threonine aldolase (EC 4.1.2.5), encoded by WP_078428032.1.

Subsystem: Glycine, serine, alanine, and threonine metabolism